Pathway: interleukin-2 signaling pathway
Species: Ictidomys tridecemlineatus
Database: Rat Genome Database Pathway Ontology annotations
Description: Interleukin-2 is the prototypical member of the interleukin-2 family of cytokines. The signaling pathway initiated by Il-2 and the other family members activates the Jak-Stat intracellular cascade to regulate T cell, innate and adaptive immune responses.
Identifier: PW:0000907
Parent terms: is a interleukin-2 family mediated signaling pathway
Evidence codes: ISO sequence orthology

Genes annotated directly: ISO from PID (54):
Mapk9 Stat1 Ifng Mapkapk2 Jak1 Ptk2b Gab2 Il2rg Rhoa Syk Nras Cish Stat5a Irs1 Il2 Mapk3 Pik3r1 Stam2 Cdk2 Rasa1 Pik3ca Stam Bcl2 Stat3 Socs1
Dok2 Mapk11 Jak3 Fos LOC101954516 Ptpn11 Socs3 Ikzf3 Shc1 Irs2 Map2k2 Raf1 Il2rb Sos1 Prkce Lck Fyn Grb2 Mapk8 Hras Map2k1 Il2ra Mapk1 Mapk14 Ppp2r5d
Myc Prkcb Jun Socs2
